# Arginine and proline metabolism - Agrobacterium salinitolerans
KEGG pathway asal00330
Organism: Agrobacterium salinitolerans (Prokaryotes > Bacteria > Alphaproteobacteria > Agrobacterium)
Projected from a reference pathway through KEGG orthologs, so not all of it need apply to this organism.
Only part of this genome's gene assignments is listed here.
Class: Metabolism > Amino acid metabolism

Polyamine biosynthesis, arginine => ornithine => putrescine (module M00134, complete in this genome)
(1) L-Arginine => L-Ornithine. L-Arginine + H2O <=> L-Ornithine + Urea (R00551, EC 3.5.3.1). Catalysed by arginase: rocF (CFBP5507_18920), rocF (CFBP5507_27350).
(2) L-Ornithine => Putrescine. L-Ornithine <=> Putrescine + CO2 (R00670, EC 4.1.1.17). Catalysed by ornithine decarboxylase: odc2 (CFBP5507_22980).

Proline biosynthesis, glutamate => proline (module M00015, complete in this genome)
(1) L-Glutamate => L-Glutamyl 5-phosphate. ATP + L-Glutamate <=> ADP + L-Glutamyl 5-phosphate (R00239, EC 2.7.2.11). Catalysed by glutamate 5-kinase: proB (CFBP5507_12695).
(2) L-Glutamyl 5-phosphate => L-Glutamate 5-semialdehyde. Reaction R03313.
(3) L-Glutamate 5-semialdehyde <=> (S)-1-Pyrroline-5-carboxylate. L-Glutamate 5-semialdehyde <=> (S)-1-Pyrroline-5-carboxylate + H2O (R03314). Non-enzymatic.
(4) (S)-1-Pyrroline-5-carboxylate <=> L-Proline. L-Proline + NADP+ <=> (S)-1-Pyrroline-5-carboxylate + NADPH + H+ (R01251, EC 1.5.1.2). Catalysed by pyrroline-5-carboxylate reductase: proC (CFBP5507_09780).

Proline degradation, proline => glutamate (module M00970, complete in this genome)
(1) L-Proline => (S)-1-Pyrroline-5-carboxylate. L-Proline + Quinone <=> (S)-1-Pyrroline-5-carboxylate + Hydroquinone (R01253, EC 1.5.5.2). Catalysed by RHH-type transcriptional regulator, proline utilization regulon repressor / proline dehydrogenase / delta 1-pyrroline-5-carboxylate dehydrogenase: putA (CFBP5507_18225).
(2) (S)-1-Pyrroline-5-carboxylate <=> L-Glutamate 5-semialdehyde. L-Glutamate 5-semialdehyde <=> (S)-1-Pyrroline-5-carboxylate + H2O (R03314). Non-enzymatic.
(3) L-Glutamate 5-semialdehyde => L-Glutamate. L-Glutamate 5-semialdehyde + NADP+ + H2O <=> L-Glutamate + NADPH + H+ (R13148, EC 1.2.1.88). Catalysed by RHH-type transcriptional regulator, proline utilization regulon repressor / proline dehydrogenase / delta 1-pyrroline-5-carboxylate dehydrogenase: putA.

Further reactions
  Agmatine => Putrescine. Agmatine + H2O <=> Putrescine + Urea (R01157, EC 3.5.3.11). Catalysed by agmatinase: speB (CFBP5507_04650).
  N4-Acetylaminobutanal => 4-Acetamidobutanoate. N4-Acetylaminobutanal + NAD+ + H2O <=> 4-Acetamidobutanoate + NADH + H+ (R05050, EC 1.2.1.3). Catalysed by aldehyde dehydrogenase (NAD+): CFBP5507_19175, CFBP5507_21760, CFBP5507_23685, CFBP5507_24185.
  gamma-L-Glutamylputrescine => gamma-Glutamyl-gamma-aminobutyraldehyde. gamma-L-Glutamylputrescine + H2O + Oxygen <=> gamma-Glutamyl-gamma-aminobutyraldehyde + Ammonia + Hydrogen peroxide (R07415, EC 1.4.3.-). Catalysed by gamma-glutamylputrescine oxidase: CFBP5507_13885.
  (S)-1-Pyrroline-5-carboxylate <=> L-Proline. L-Proline + NAD+ <=> (S)-1-Pyrroline-5-carboxylate + NADH + H+ (R01248, EC 1.5.1.2). Catalysed by pyrroline-5-carboxylate reductase: proC.
  4-Aminobutyraldehyde => 4-Aminobutanoate. 4-Aminobutyraldehyde + NADP+ + H2O <=> 4-Aminobutanoate + NADPH + H+ (R01986, EC 1.2.1.3). Catalysed by aldehyde dehydrogenase (NAD+): CFBP5507_19175, CFBP5507_21760, CFBP5507_23685, CFBP5507_24185.
  4-Aminobutyraldehyde => 4-Aminobutanoate. 4-Aminobutyraldehyde + NAD+ + H2O <=> 4-Aminobutanoate + NADH + H+ (R02549, EC 1.2.1.3). Catalysed by aldehyde dehydrogenase (NAD+): CFBP5507_19175, CFBP5507_21760, CFBP5507_23685, CFBP5507_24185.
  Carboxyspermidine => Spermidine. Carboxyspermidine <=> Spermidine + CO2 (R09081, EC 4.1.1.96). Catalysed by carboxynorspermidine decarboxylase: nspC (CFBP5507_18170).
  Creatinine => N-Methylhydantoin. Creatinine + H2O <=> N-Methylhydantoin + Ammonia (R02922, EC 3.5.4.21). Catalysed by cytosine/creatinine deaminase: CFBP5507_16570.
  L-Glutamate 5-semialdehyde => L-Glutamate. L-Glutamate 5-semialdehyde + NAD+ + H2O <=> L-Glutamate + NADH + H+ (R00245, EC 1.2.1.88). Catalysed by RHH-type transcriptional regulator, proline utilization regulon repressor / proline dehydrogenase / delta 1-pyrroline-5-carboxylate dehydrogenase: putA.
  (S)-1-Pyrroline-5-carboxylate => L-Glutamate. (S)-1-Pyrroline-5-carboxylate + NAD+ + 2 H2O <=> L-Glutamate + NADH + H+ (R00707, EC 1.2.1.88). Catalysed by RHH-type transcriptional regulator, proline utilization regulon repressor / proline dehydrogenase / delta 1-pyrroline-5-carboxylate dehydrogenase: putA.
  L-1-Pyrroline-3-hydroxy-5-carboxylate => Hydroxyproline. Hydroxyproline + NAD+ <=> L-1-Pyrroline-3-hydroxy-5-carboxylate + NADH + H+ (R03291, EC 1.5.1.2). Catalysed by pyrroline-5-carboxylate reductase: proC.
  L-1-Pyrroline-3-hydroxy-5-carboxylate => Hydroxyproline. Hydroxyproline + NADP+ <=> L-1-Pyrroline-3-hydroxy-5-carboxylate + NADPH + H+ (R03293, EC 1.5.1.2). Catalysed by pyrroline-5-carboxylate reductase: proC.
  L-4-Hydroxyglutamate semialdehyde => L-erythro-4-Hydroxyglutamate. L-erythro-4-Hydroxyglutamate + NADH + H+ <=> L-4-Hydroxyglutamate semialdehyde + NAD+ + H2O (R05051, EC 1.2.1.88). Catalysed by RHH-type transcriptional regulator, proline utilization regulon repressor / proline dehydrogenase / delta 1-pyrroline-5-carboxylate dehydrogenase: putA.
  L-erythro-4-Hydroxyglutamate => (4R)-4-Hydroxy-2-oxoglutarate. L-erythro-4-Hydroxyglutamate + 2-Oxoglutarate <=> (4R)-4-Hydroxy-2-oxoglutarate + L-Glutamate (R05052, EC 2.6.1.1). Catalysed by aspartate aminotransferase: CFBP5507_09725.
  L-1-Pyrroline-3-hydroxy-5-carboxylate => L-erythro-4-Hydroxyglutamate. L-1-Pyrroline-3-hydroxy-5-carboxylate + NAD+ + 2 H2O <=> L-erythro-4-Hydroxyglutamate + NADH + H+ (R04444, EC 1.2.1.88). Catalysed by RHH-type transcriptional regulator, proline utilization regulon repressor / proline dehydrogenase / delta 1-pyrroline-5-carboxylate dehydrogenase: putA.
  L-1-Pyrroline-3-hydroxy-5-carboxylate => L-erythro-4-Hydroxyglutamate. L-1-Pyrroline-3-hydroxy-5-carboxylate + NADP+ + 2 H2O <=> L-erythro-4-Hydroxyglutamate + NADPH + H+ (R04445, EC 1.2.1.88). Catalysed by RHH-type transcriptional regulator, proline utilization regulon repressor / proline dehydrogenase / delta 1-pyrroline-5-carboxylate dehydrogenase: putA.
  Peptide => L-Proline. Peptide + H2O <=> L-Proline + Peptide (R00135, EC 3.4.11.5). Catalysed by proline iminopeptidase: pip (CFBP5507_03490).
  Nopaline <=> L-Arginine. Nopaline + NADP+ + H2O <=> L-Arginine + 2-Oxoglutarate + NADPH + H+ (R00563, EC 1.5.1.19). Catalysed by D-nopaline dehydrogenase: CFBP5507_27335.
  Carboxynorspermidine => Norspermidine. Carboxynorspermidine <=> Norspermidine + CO2 (R09082, EC 4.1.1.96). Catalysed by carboxynorspermidine decarboxylase: nspC.
  cis-3-Hydroxy-L-proline => 1-Pyrroline-2-carboxylate. cis-3-Hydroxy-L-proline <=> 1-Pyrroline-2-carboxylate + H2O (R11625, EC 4.2.1.171). Catalysed by cis-L-3-hydroxyproline dehydratase: CFBP5507_15640.
  Nopaline => L-Arginine. Nopaline + H2O + Acceptor <=> L-Arginine + 2-Oxoglutarate + Reduced acceptor (R12706). Catalysed by nopaline oxidase subunit A: CFBP5507_27355; nopaline oxidase subunit B: CFBP5507_27365.

Modules complete in this genome
  Polyamine biosynthesis, arginine => ornithine => putrescine (M00134)
  Proline biosynthesis, glutamate => proline (M00015)
  Proline degradation, proline => glutamate (M00970)
